Lipid metabolism > lipid droplet-associated activities > lipid droplet structural protein (OLEOSIN/OLO)
Chenopodium quinoa, MapMan bin assignment (MapMan store resource 546)

Identifier: 5.8.2
Parent bin: Lipid metabolism > lipid droplet-associated activities

Genes assigned to this bin (7):
aur62035636-ra, aur62036943-ra, aur62012221-ra, aur62002243-ra, aur62022853-ra, aur62008167-ra, aur62040213-ra
